Organism: Izhakiella australiensis. Proteins placed by automatic annotation (unreviewed entries).

Sub-pathway: sn-glycerol 3-phosphate from glycerol
Step 1 of 1: glycerol kinase (EC 2.7.1.30). Genes: glpK (BTJ39_18670, A0A1S8YHF6)
  glycerol + ATP = sn-glycerol 3-phosphate + ADP + H(+) [RHEA:21644]

Pathway: glycerol degradation via glycerol kinase pathway (polyol metabolism) in Izhakiella australiensis.
